Lysine degradation in Aspergillus oryzae
Subsystem of panAsp_v1 (panAsp-GEM), a genome-scale metabolic model of Aspergillus oryzae. It holds 7 reactions and 8 genes.

- 2-oxoglutarate + L-2-Aminoadipate <-> 2-oxoadipate + L-glutamate in the cytoplasm. L-2-aminoadipate:2-oxoglutarate aminotransferase (EC 2.6.1.39), encoded by cluster_7441 or cluster_9403. Added from OtherAsp via addRxnsAndMets()
- S-adenosyl-L-methionine + Protein lysine <-> S-adenosyl-L-homocysteine + Protein N6-methyl-L-lysine in the cytoplasm. OtherAsp_R03875 (EC 2.1.1.354, 2.1.1.355, 2.1.1.59, 2.1.1.60), encoded by cluster_1751 or cluster_3826 or cluster_5725 or cluster_6767. Added from OtherAsp via addRxnsAndMets()
- S-adenosyl-L-methionine + Protein N6-methyl-L-lysine <-> S-adenosyl-L-homocysteine + Protein N6,N6-dimethyl-L-lysine in the cytoplasm. S-adenosyl-L-methionine:cytochrome-c-L-lysine N6-methyltransferase (EC 2.1.1.354, 2.1.1.355, 2.1.1.59, 2.1.1.60), encoded by cluster_1751 or cluster_3826 or cluster_5725 or cluster_6767. Added from OtherAsp via addRxnsAndMets()
- S-adenosyl-L-methionine + Protein N6,N6-dimethyl-L-lysine <-> S-adenosyl-L-homocysteine + Protein N6,N6,N6-trimethyl-L-lysine in the cytoplasm. S-adenosyl-L-methionine:cytochrome-c-L-lysine N6-methyltransferase (EC 2.1.1.354, 2.1.1.355, 2.1.1.59, 2.1.1.60), encoded by cluster_1751 or cluster_3826 or cluster_5725 or cluster_6767. Added from OtherAsp via addRxnsAndMets()
- H2O + (S)-2,3,4,5-Tetrahydropyridine-2-carboxylate <-> L-2-aminoadipate 6-semialdehyde in the cytoplasm. (S)-2-amino-6-oxohexanoate hydro-lyase (spontaneous) (EC 1.2.1.31, 1.4.1.18), no gene assigned. Added from OtherAsp via addRxnsAndMets()
- oxygen + L-Pipecolate <-> hydrogen peroxide + (S)-2,3,4,5-Tetrahydropyridine-2-carboxylate in the peroxisome. L-Pipecolate:oxygen 1,6-oxidoreductase (EC 1.5.3.7), encoded by cluster_10942. Added from OtherAsp via addRxnsAndMets()
- coenzyme A + NAD(+) + 2-oxoadipate <-> CO2 + glutaryl-CoA + hydrogen + NADH in the mitochondrion. 2-oxoadipate dehydrogenase complex (EC 1.2.4.2, 1.8.1.4, 2.3.1.61), encoded by cluster_8393. Added from OtherAsp via addRxnsAndMets()

Genes: cluster_7441, cluster_9403, cluster_1751, cluster_3826, cluster_5725, cluster_6767, cluster_10942, cluster_8393